Organism: Oryza nivara
Source: OnivaraCyc enzyme list, placed on PMN pathways by enzyme name (computationally predicted pathway/genome database)

Reaction steps:
1. chlorophyllide b + phytyl diphosphate + 2 H+ => chlorophyll b + diphosphate (EC 2.5.1.62)
   no enzyme is linked to this step in the database
   follows step 7
2. chlorophyll b + NAD(P)H => 71-hydroxychlorophyll a + NAD(P)+ (EC 1.1.1.294)
   enzyme: chlorophyll b reductase, encoded by ONIVA03G28960, ONIVA01G10250
3. 71-hydroxychlorophyll a + 2 reduced ferredoxin [iron-sulfur] cluster + 2 H+ => chlorophyll a + 2 oxidized ferredoxin [iron-sulfur] cluster + H2O (EC 1.17.7.2)
   enzyme: 71-hydroxychlorophyll a reductase, encoded by ONIVA04G05930
4. chlorophyll a + diphosphate => chlorophyllide a + phytyl diphosphate + H+ (EC 2.5.1.62)
   enzyme: chlorophyll synthetase, encoded by ONIVA05G13370
5. chlorophyllide a + dioxygen + NADPH + H+ => 71-hydroxychlorophyllide a + H2O + NADP+ (EC 1.13.12.14)
   enzyme: Chlorophyllide a oxygenase, encoded by ONIVA10G21520, ONIVA10G21540
6. 71-hydroxychlorophyllide a + dioxygen + NADPH + H+ => 71-dihydroxychlorophyllide a + H2O + NADP+ (EC 1.13.12.14)
   enzyme: 71-hydroxychlorophyllide a monooxygenase, encoded by ONIVA10G21520, ONIVA10G21540
7. 71-dihydroxychlorophyllide a => chlorophyllide b + H2O (spontaneous)

Genes (6): ONIVA03G28960, ONIVA01G10250, ONIVA04G05930, ONIVA05G13370, ONIVA10G21520, ONIVA10G21540

The pathway described above is: chlorophyll cycle

Identifier: PWY-5068
Synonyms: chlorophyll b biosynthesis
Pathway class: Chlorophyll a Biosynthesis
Linked pathways: chlorophyll a -> chlorophyll a degradation I; phytyl diphosphate -> phytyl diphosphate biosynthesis; chlorophyllide a -> 3,8-divinyl-chlorophyllide a biosynthesis I (aerobic, light-dependent)
Evidence in the reference record: computational
References: PMID 9770552

Summary (from the reference record of this pathway):
General Information: Chlorophyll a (Chla) and chlorophyll b (Chlb) are the light harvesting pigments that function to capture photons and transfer them to the reaction centers. Chla and Chlb share the same structure except for the side chain at C-7 which is a methyl group in Chla and a formyl group in Chlb. Whereas the biosynthesis of Chla has been widely reported (see chlorophyll a biosynthesis I and chlorophyll a biosynthesis II), that of Chlb has been more elusive. Although it has long been known that Chla appears before Chlb when chlorophyll synthesis begins, little was known of the formation of the formyl group of Chlb. The discovery of the chlorophyllide a oxidase (CAO) showed that this enzyme was sufficient for the transition of a- to b-type chlorophyll pigments [PMID 10758481, 10468639]. The subsequent reduction of Chlb, back to Chla (and its hydrolysis to chlorophyllide a) suggested the existence of a cyclic pathway for chlorophylls interconversion [PMID 8576141, 16228557].
